Type IVB secretion/DNA transfer system in Sulfurimicrobium lacus skT11

Genome GCF_011764585.1 (Betaproteobacteria); 1 of 7 orthologous groups present.

- DotG, Type IVB secretion/DNA transfer system protein DotG/IcmE, contains pentapeptide repeats (COG1357): SKTS_RS05655 (WP_173061557.1, 277 aa), SKTS_RS11770 (WP_173065043.1, 124 aa)
Not found in this genome: DotC (COG6034), DotD (COG6035), DotE (COG6036), DotF (COG6037), DotH (COG6038), DotN (COG6039)
